A KEGG organism pathway
Organism: Spathaspora passalidarum (Eukaryotes > Fungi > Ascomycetes > Pichiomycetes)
Derived from the reference map by orthology, which does not show that the pathway is active here.

## Reactions
- (Gal)1 (GlcNAc)2 (S)1 => (Gal)1 (GlcNAc)1 (S)1. G13074 + H2O <=> G01391 + N-Acetyl-D-glucosamine (R07809, EC 3.2.1.52). Catalysed by hexosaminidase: SPAPADRAFT_61209.
- (Gal)1 (GlcNAc)2 (S)2 => (Gal)1 (GlcNAc)1 (S)1. G13073 + H2O <=> G01391 + N-Acetyl-D-glucosamine 6-sulfate (R07810, EC 3.2.1.52). Catalysed by hexosaminidase: SPAPADRAFT_61209.
- (GlcA)1 (GlcNAc)2 <=> (GlcA)1 (GlcNAc)1. G00711 + H2O <=> G10008 + N-Acetyl-D-glucosamine (R10831, EC 3.2.1.52). Catalysed by beta-N-acetylhexosaminidase: SPAPADRAFT_133385.

Name of this pathway: Glycosaminoglycan degradation - Spathaspora passalidarum
KEGG pathway spaa00531
Class: Metabolism > Glycan biosynthesis and metabolism
